Lysine biosynthesis in unclassified Clostridiales 2 (metagenomic species pangenome msp_1037)
Subsystem of Gut microbiome atlas model msp_1037, a genome-scale metabolic model of unclassified Clostridiales 2 (metagenomic species pangenome msp_1037). It holds 20 reactions.
The model file names no subsystems; reactions are grouped by the subsystem or pathway that their identifiers have in BiGG, VMH, KEGG or MetaCyc, so a group may be only a fragment of its pathway.

1. 2-Hydroxybutane-1,2,4-tricarboxylate 2-oxoglutarate-lyase, EC 2.3.3.14, 4.1.3.21
   H2O + Acetyl-CoA + 2-Oxoglutarate => CoA + H+ + Homocitrate  (cytosol)

2. N6-Acetyl-LL-2,6-diaminoheptanedioate amidohydrolase, EC 3.5.1.47
   H2O + N-acetyl-LL-2,6-diaminopimelate => Acetate + LL-2,6-Diaminopimelate  (cytosol)

3. N-Succinyl-LL-2,6-diaminoheptanedioate amidohydrolase, EC 3.5.1.18
   H2O + N-Succinyl-L-2,6-diaminopimelate <=> Succinate + LL-2,6-Diaminopimelate  (cytosol)

4. LL-2,6-Diaminoheptanedioate 2-epimerase, EC 5.1.1.7
   LL-2,6-Diaminopimelate <=> meso-2,6-Diaminopimelate  (cytosol)

5. meso-2,6-Diaminoheptanedioate carboxy-lyase, EC 4.1.1.20
   H+ + meso-2,6-Diaminopimelate => CO2 + L-Lysine  (cytosol)

6. N6-(L-1,3-Dicarboxypropyl)-L-lysine:NAD+ oxidoreductase, EC 1.5.1.7
   NADH + 2-Oxoglutarate + L-Lysine + H+ => H2O + NAD + Saccharopine  (cytosol)

7. meso-2,6-diaminoheptanedioate:NADP+ oxidoreductase (deaminating), EC 1.4.1.16
   H2O + NADP + meso-2,6-Diaminopimelate <=> NADPH + NH3 + H+ + L-2-Amino-6-oxopimelate  (cytosol)

8. UDP-N-acetylmuramoyl-L-alanyl-D-glutamate:meso-2,6-, EC 6.3.2.13
   ATP + meso-2,6-Diaminopimelate + UDP-N-acetylmuramoyl-L-alanyl-D-glutamate => ADP + Phosphate + H+ + UDP-N-acetylmuramoyl-L-alanyl-D-gamma-glutamyl-meso-2-6-diaminopimelate  (cytosol)

9. UDP-N-acetylmuramoyl-L-alanyl-D-glutamyl-meso-2,6-, EC 6.3.2.10, 6.3.2.15
   ATP + Ala-Ala + UDP-N-acetylmuramoyl-L-alanyl-D-gamma-glutamyl-meso-2-6-diaminopimelate => ADP + Phosphate + H+ + UDP-N-acetylmuramoyl-L-alanyl-D-glutamyl-6-carboxy-L-lysyl-D-alanyl- D-alanine  (cytosol)

10. LL-2,6-diaminoheptanedioate:2-oxoglutarate aminotransferase, EC 2.6.1.83
   2-Oxoglutarate + LL-2,6-Diaminopimelate => H2O + L-Glutamate + H+ + tetrahydrodipicolinate  (cytosol)

11. L-2-Aminoadipate:2-oxoglutarate aminotransferase, EC 2.6.1.39
   2-Oxoglutarate + L-2-Aminoadipate <=> L-Glutamate + 2-Oxoadipate  (cytosol)

12. Acetyl-L,L-diaminopimelate aminotransferase, EC 2.6.1.-
   2-Oxoglutarate + N-acetyl-LL-2,6-diaminopimelate <=> L-Glutamate + L-2-Acetamido-6-oxopimelate  (cytosol)

13. N-Succinyl-L-2,6-diaminoheptanedioate:2-ocoglytarate, EC 2.6.1.17
   2-Oxoglutarate + N-Succinyl-L-2,6-diaminopimelate <=> L-Glutamate + N-Succinyl-L-2-amino-6-oxopimelate  (cytosol)

14. Succinyl-CoA:2,3,4,5-tetrahydropyridine-2,6-dicarboxylate, EC 2.3.1.117
   CoA + N-Succinyl-L-2-amino-6-oxopimelate => H2O + Succinyl-CoA + tetrahydrodipicolinate  (cytosol)

15. 2,3,4,5-Tetrahydrodipicolinate:NAD+ oxidoreductase, EC 1.3.1.26
   NAD + tetrahydrodipicolinate <=> NADH + H+ + Dihydrodipicolinate  (cytosol)

16. 2,3,4,5-Tetrahydrodipicolinate:NADP+ oxidoreductase, EC 1.3.1.26
   NADP + tetrahydrodipicolinate <=> NADPH + H+ + Dihydrodipicolinate  (cytosol)

17. Acetyl-CoA:L-2,3,4,5-tetrahydrodipicolinate N2-acetyltransferase, EC 2.3.1.89
   H2O + Acetyl-CoA + tetrahydrodipicolinate <=> CoA + L-2-Acetamido-6-oxopimelate  (cytosol)

18. L-2-Aminoadipate-6-semialdehyde:NAD(P)+ 6-oxidoreductase, EC 1.2.1.31
   PPi + alpha-Aminoadipoyl-C6-AMP => ATP + H+ + L-2-Aminoadipate  (cytosol)

19. L-2-Aminoadipate-6-semialdehyde:NAD(P)+ 6-oxidoreductase, EC 1.2.1.31
   NADPH + 2 H+ + Aminoadip.-S <=> NADP + 2-Aminoadipate 6-semialdehyde + Holo-Lys2  (cytosol)

20. L-2-Aminoadipate-6-semialdehyde:NAD(P)+ 6-oxidoreductase, EC 1.2.1.31
   alpha-Aminoadipoyl-C6-AMP + Holo-Lys2 => AMP + H+ + Aminoadip.-S  (cytosol)